A KEGG organism pathway
Organism: Phormidium yuhuli (Prokaryotes > Bacteria > Cyanobacteriota > Phormidium)
The steps and any description are KEGG's general ones. This genome's genes are matched to them by orthology.
Only part of this genome's gene assignments is listed here.

Reactions
  D-Glucose 1-phosphate => dTDP-glucose. dTTP + D-Glucose 1-phosphate <=> Diphosphate + dTDP-glucose (R02328, EC 2.7.7.24). Catalysed by glucose-1-phosphate thymidylyltransferase: NEA10_02135.
  dTDP-glucose => dTDP-4-oxo-6-deoxy-D-glucose. dTDP-glucose <=> dTDP-4-oxo-6-deoxy-D-glucose + H2O (R06513, EC 4.2.1.46). Catalysed by dTDP-glucose 4,6-dehydratase: rfbB (NEA10_08975).

The pathway described above: Acarbose and validamycin biosynthesis - Phormidium yuhuli
KEGG pathway pyh00525
Class: Metabolism > Biosynthesis of other secondary metabolites
